Pathway: RNA degradation - Moschus berezovskii (Chinese forest musk deer)
KEGG pathway mbez03018
Organism: Moschus berezovskii (Chinese forest musk deer) (Eukaryotes > Animals > Mammals > Artiodactyla)
The steps and any description are KEGG's general ones. This genome's genes are matched to them by orthology.
Class: Genetic Information Processing > Folding, sorting and degradation

The correct processing, quality control and turnover of cellular RNA molecules are critical to many aspects in the expression of genetic information. In eukaryotes, two major pathways of mRNA decay exist and both pathways are initiated by poly(A) shortening of the mRNA. In the 5' to 3' pathway, this is followed by decapping which then permits the 5' to 3' exonucleolytic degradation of transcripts. In the 3' to 5' pathway, the exosome, a large multisubunit complex, plays a key role. The exosome exists in archaeal cells, too. In bacteria, endoribonuclease E, a key enzyme involved in RNA decay and processing, organizes a protein complex called degradosome. RNase E or R interacts with the phosphate-dependent exoribonuclease polynucleotide phosphorylase, DEAD-box helicases, and additional factors in the RNA-degrading complex.

## Interactions and regulation (reference wiring, genes placed by orthology)
  Key: -> activation, -| inhibition, => induced expression, =| repressed expression, --- binding, -+- dissociation, ..> indirect effect, -/- lost interaction, ... state change.
  PAN2 --- PAN3
  PABPC4 group (PABPC4, PABPC4L, PABPC1, PABPC1L, PABPC5, 129539820 [PABPC], 129560085 [PABPC], 129564533 [PABPC], 129564544 [PABPC]) --- BTG1 group (BTG1, TOB2, TOB1, BTG2, BTG3, BTG4, 129559302 [TOB], 129561127 [TOB])
  PABPC4 group -> PAN3 (binding/association)
  PABPC4 group -> CNOT7/CNOT8

## Genes
  129535025: U6 snRNA-associated Sm-like protein LSm2 [K12621]
  129535551: LOW QUALITY PROTEIN: m7GpppN-mRNA hydrolase-like [K12613; EC 3.6.1.62]
  DCP1B (129535726): mRNA-decapping enzyme 1B [K12611; EC 3.-.-.-]
  ENO2 (129536197): gamma-enolase [K01689; EC 4.2.1.11]
  129536471: exosome complex component CSL4-like [K07573]
  BTG1 (129536753): protein BTG1 [K14443]
  TOB2 (129536973): protein Tob2 [K14443]
  CNOT2 (129536987): CCR4-NOT transcription complex subunit 2 isoform X1 [K12605]
  PAN2 (129537125): PAN2-PAN3 deadenylation complex catalytic subunit PAN2 isoform X1 [K12571; EC 3.1.13.4]
  PFKM (129537193): ATP-dependent 6-phosphofructokinase, muscle type isoform X1 [K00850; EC 2.7.1.11]
  CNOT9 (129538049): CCR4-NOT transcription complex subunit 9 [K12606]
  HSPD1 (129538691): 60 kDa heat shock protein, mitochondrial [K04077; EC 5.6.1.7]
  PNPT1 (129539546): polyribonucleotide nucleotidyltransferase 1, mitochondrial isoform X1 [K00962; EC 2.7.7.8]
  C1D (129539597): nuclear nucleic acid-binding protein C1D isoform X1 [K12592]
  EXOSC2 (129539615): exosome complex component RRP4 isoform X1 [K03679]
  129539820: LOW QUALITY PROTEIN: polyadenylate-binding protein 4-like [K13126]
  PABPC4 (129541081): polyadenylate-binding protein 4 isoform X1 [K13126]
  ENO3 (129542348): beta-enolase isoform X1 [K01689; EC 4.2.1.11]
  LSM6 (129542553): U6 snRNA-associated Sm-like protein LSm6 [K12625]
  PABPC4L (129542651): polyadenylate-binding protein 4-like [K13126]
  SKIC2 (129543122): SKI2 subunit of superkiller complex protein [K12599; EC 5.6.2.6]
  LSM2 (129543466): U6 snRNA-associated Sm-like protein LSm2 [K12621]
  TOB1 (129544250): protein Tob1 [K14443]
  129544491: LOW QUALITY PROTEIN: CCR4-NOT transcription complex subunit 2-like [K12605]
  129545355: U6 snRNA-associated Sm-like protein LSm2 [K12621]
  PARN (129545391): poly(A)-specific ribonuclease PARN isoform X1 [K01148; EC 3.1.13.4]
  CNOT3 (129545963): CCR4-NOT transcription complex subunit 3 isoform X1 [K12580]
  DHX36 (129546372): ATP-dependent DNA/RNA helicase DHX36 [K14442; EC 5.6.2.6]
  EXOSC5 (129546781): exosome complex component RRP46 [K12590]
  XRN1 (129546931): 5'-3' exoribonuclease 1 isoform X1 [K12618; EC 3.1.13.-]
  EDC4 (129546988): enhancer of mRNA-decapping protein 4 [K12616]
  CNOT1 (129547053): CCR4-NOT transcription complex subunit 1 isoform X1 [K12604]
  TENT4B (129547120): terminal nucleotidyltransferase 4B [K03514; EC 2.7.7.19]
  MPHOSPH6 (129547226): M-phase phosphoprotein 6 isoform X1 [K12593]
  EXOSC6 (129547276): exosome complex component MTR3 [K12587]
  LSM3 (129547700): U6 snRNA-associated Sm-like protein LSm3 [K12622]
  EXOSC7 (129547739): exosome complex component RRP42 [K12589]
  NUDT16 (129547807): U8 snoRNA-decapping enzyme [K16855; EC 3.6.1.62, 3.6.1.64]
  DCP1A (129547931): mRNA-decapping enzyme 1A [K12610; EC 3.-.-.-]
  CNOT10 (129548174): CCR4-NOT transcription complex subunit 10 isoform X1 [K12607]
  PFKL (129548422): ATP-dependent 6-phosphofructokinase, liver type [K00850; EC 2.7.1.11]
  DCPS (129548943): m7GpppX diphosphatase [K12584; EC 3.6.1.59]
  CNOT7 (129549347): CCR4-NOT transcription complex subunit 7 [K12581]
  LSM1 (129549402): U6 snRNA-associated Sm-like protein LSm1 [K12620]
  SKIC8 (129550404): SKI8 subunit of superkiller complex protein [K12602]
  EDC3 (129550460): enhancer of mRNA-decapping protein 3 [K12615]
  129551039: LOW QUALITY PROTEIN: CCR4-NOT transcription complex subunit 4-like [K10643; EC 2.3.2.27]
  ENO1 (129551494): alpha-enolase isoform X1 [K01689; EC 4.2.1.11]
  EXOSC10 (129551532): exosome component 10 isoform X1 [K12591; EC 3.1.13.-]
  BTG2 (129551789): protein BTG2 [K14443]
  LSM5 (129552475): U6 snRNA-associated Sm-like protein LSm5 [K12624]
  LSM8 (129552588): LSM8 homolog, U6 small nuclear RNA associated [K12627]
  CNOT4 (129552675): CCR4-NOT transcription complex subunit 4 isoform X1 [K10643; EC 2.3.2.27]
  BTG3 (129553213): protein BTG3 [K14443]
  MTREX (129553252): exosome RNA helicase MTR4 [K12598; EC 5.6.2.6]
  TENT4A (129553380): terminal nucleotidyltransferase 4A isoform X1 [K03514; EC 2.7.7.19]
  BTG4 (129553764): protein BTG4 [K14443]
  DDX6 (129554394): probable ATP-dependent RNA helicase DDX6 [K12614; EC 5.6.2.7]
  PATL1 (129554884): protein PAT1 homolog 1 [K12617]
  EXOSC1 (129555492): exosome complex component CSL4 [K07573]
  EXOSC8 (129556321): exosome complex component RRP43 [K12586]
  PAN3 (129556365): PAN2-PAN3 deadenylation complex subunit PAN3 isoform X1 [K12572]
  DIS3 (129556416): exosome complex exonuclease RRP44 isoform X1 [K12585; EC 3.1.13.-]
  ZCCHC7 (129556825): zinc finger CCHC domain-containing protein 7 isoform X1 [K12597]
  EXOSC3 (129556834): exosome complex component RRP40 [K03681]
  SKIC3 (129558340): SKI3 subunit of superkiller complex protein isoform X1 [K12600]
  LSM7 (129558794): U6 snRNA-associated Sm-like protein LSm7 [K12626]
  CNOT8 (129559098): CCR4-NOT transcription complex subunit 8 [K12581]
  LSM4 (129559169): U6 snRNA-associated Sm-like protein LSm4 [K12623]
  XRN2 (129559228): 5'-3' exoribonuclease 2 isoform X1 [K12619; EC 3.1.13.-]
  129559302: LOW QUALITY PROTEIN: protein BTG3-like [K14443]
  HSPA9 (129559444): stress-70 protein, mitochondrial [K04043]
  CNOT6 (129559605): CCR4-NOT transcription complex subunit 6 isoform X1 [K12603; EC 3.1.13.4]
  PFKP (129559779): ATP-dependent 6-phosphofructokinase, platelet type [K00850; EC 2.7.1.11]
  PABPC1 (129559975): polyadenylate-binding protein 1 [K13126]
  129560085: LOW QUALITY PROTEIN: polyadenylate-binding protein 4-like [K13126]
  EXOSC4 (129560245): exosome complex component RRP41 isoform X1 [K11600]
  129561127: protein Tob1-like [K14443]
  PNLDC1 (129561196): LOW QUALITY PROTEIN: poly(A)-specific ribonuclease PNLDC1 [K01148; EC 3.1.13.4]
  EXOSC9 (129561793): exosome complex component RRP45 isoform X1 [K03678]
  129562123: LOW QUALITY PROTEIN: enhancer of mRNA-decapping protein 3-like [K12615]
  DIS3L (129562483): DIS3-like exonuclease 1 [K18681; EC 3.1.13.-]
  DCP2 (129563419): m7GpppN-mRNA hydrolase [K12613; EC 3.6.1.62]
  PABPC1L (129564057): polyadenylate-binding protein 1-like [K13126]
  PABPC5 (129564414): polyadenylate-binding protein 5 [K13126]
  129564533: polyadenylate-binding protein 1-like 2 [K13126]
  129564544: polyadenylate-binding protein 1-like 2 [K13126]

## Related pathways
  mRNA surveillance pathway
